2588991.3 (emmamglass/ProbioticsAndWomensHealth): Amino sugar and nucleotide sugar metabolism
Organism: Streptococcus symci
18 reactions and 21 genes.
The model file names no subsystems; reactions are grouped by the subsystem or pathway that their identifiers have in BiGG, VMH, KEGG or MetaCyc, so a group may be only a fragment of its pathway.
Gene identifiers with a prefix, such as len:LEP3755_23670, appear to be sequence matches in KEGG and can belong to other species.

- N-Acetyl-D-glucosamine 6-phosphate <=> N-Acetylmannosamine 6-phosphate in the cytosol. N-Acetyl-D-glucosamine 6-phosphate 2-epimerase (EC 5.1.3.9), encoded by len:LEP3755_23670 or sgw:D7D53_06215.
- Chitobiose + H2O <=> 2 N-Acetyl-beta-D-glucosamine in the cytosol. chitobiose N-acetylglucosaminohydrolase (EC 3.2.1.52), encoded by sgw:D7D53_00670 or fbe:FF125_09250 or smb:smi_1996 or rbar:AWN76_000305 or sgw:D7D53_08765.
- CDP-4-dehydro-3,6-dideoxy-D-glucose + H2O + NAD <=> CDP-4-dehydro-6-deoxy-D-glucose + NADH + H+ in the cytosol. CDP-4-dehydro-3,6-dideoxy-D-glucose:NAD+ 3-oxydoreductase (EC 1.17.1.1), encoded by lfe:LAF_1034.
- H2O + NADP + CDP-4-dehydro-3,6-dideoxy-D-glucose <=> NADPH + H+ + CDP-4-dehydro-6-deoxy-D-glucose in the cytosol. CDP-4-dehydro-3,6-dideoxy-D-glucose:NADP+ 3-oxydoreductase (EC 1.17.1.1), encoded by lfe:LAF_1034.
- UDP-L-Ara4O + L-Glutamate <=> UDP-L-Ara4N + 2-Oxoglutarate in the cytosol. rxn07474 (EC 2.6.1.87, 2.6.1.92), encoded by ded:DHBDCA_p2675.
- NADP + UDP-MurNAc <=> NADPH + H+ + UDP-N-acetylglucosamine enolpyruvate in the cytosol. UDP-N-acetylmuramate:NADP+ oxidoreductase (EC 1.1.1.158, 1.3.1.98), encoded by sgw:D7D53_05355.
- UDP-MurNAc + NAD <=> NADH + H+ + UDP-N-acetylglucosamine enolpyruvate in the cytosol. UDP-N-acetylmuramate:NADP+ oxidoreductase (EC 1.1.1.158, 1.3.1.98), encoded by sgw:D7D53_05355.
- H2O + N-Acetyl-D-glucosamine 6-phosphate <=> Acetate + D-Glucosamine phosphate in the cytosol. N-Acetyl-D-glucosamine-6-phosphate amidohydrolase (EC 3.5.1.25), encoded by strn:SNAG_0235.
- H2O + D-Glucosamine phosphate <=> NH3 + 6-O-phosphonato-beta-D-fructofuranose in the cytosol. D-Glucosamine-6-Phosphate Aminohydrolase (Ketol Isomerizing) (EC 3.5.99.6), encoded by strn:SNAG_0674.
- D-Glucosamine phosphate <=> D-Glucosamine1-phosphate in the cytosol. Phosphoglucosamine Mutase (EC 5.4.2.10), encoded by sgw:D7D53_05920.
- D-Glucosamine1-phosphate + Acetyl-CoA => CoA + H+ + N-Acetyl-D-glucosamine1-phosphate in the cytosol. Glucosamine-1-Phosphate N-Acetyltransferase (EC 2.3.1.157), encoded by smb:smi_1291.
- N-Acetyl-D-glucosamine1-phosphate + UTP <=> PPi + UDP-N-acetylglucosamine in the cytosol. Udp-N-Acetylglucosamine Diphosphorylase (EC 2.7.7.23), encoded by smb:smi_1291.
- UDP-N-acetylglucosamine => UDP-2-acetamido-2,6-dideoxy-beta-L-arabino-4-hexulose + H2O in the cytosol. Udp-N-Acetylglucosamine Hydro-Lyase (Inverting; Udp-2-Acetamido-2,6-Dideoxy-Beta-L-Arabino-Hexos-4-Ulose-Forming) (EC 4.2.1.115), encoded by gah:GAH_01467.
- UDP-N-acetylglucosamine + Phosphoenolpyruvate => UDP-N-acetylglucosamine enolpyruvate + Phosphate in the cytosol. Phosphoenolpyruvate:Udp-N-Acetyl-D-Glucosamine 1-Carboxyvinyl-Transferase (EC 2.5.1.7), encoded by sgw:D7D53_07560 or smb:smi_1157 or psim:KR76_13505.
- UDP-N-acetylglucosamine <=> UDP-N-acetyl-D-mannosamine in the cytosol. UDP-N-acetyl-D-glucosamine 2-epimerase (EC 5.1.3.14), encoded by sig:N596_06785.
- 5-acetamido-3,5-dideoxy-D-glycero-beta-D-galacto-non-2-ulopyranosonate <=> N-Acetyl-D-mannosamine + Pyruvate in the cytosol. N-Acetylneuraminate pyruvate-lyase (N-acetyl-D-mannosamine-forming) (EC 4.1.3.3), encoded by std:SPPN_08165.
- 5-acetamido-3,5-dideoxy-D-glycero-beta-D-galacto-non-2-ulopyranosonate + CTP => CMP-N-acetylneuraminate + PPi + H+ in the cytosol. CTP:N-acetylneuraminate cytidylyltransferase (EC 2.7.7.43), encoded by sgw:D7D53_08705.
- NeuNGc + CTP => CMP-NeuNGc + PPi + H+ in the cytosol. Ctp:N-Glycoloylneuraminate Cytidylyltransferase (EC 2.7.7.43), encoded by sgw:D7D53_08705.